# Carbapenem biosynthesis - Actinoplanes ianthinogenes
KEGG pathway aih00332
Organism: Actinoplanes ianthinogenes (Prokaryotes > Bacteria > Actinomycetota > Actinoplanes)
Projected from a reference pathway through KEGG orthologs, so not all of it need apply to this organism.
Class: Metabolism > Biosynthesis of other secondary metabolites

Reactions
- L-Glutamate => L-Glutamyl 5-phosphate. ATP + L-Glutamate <=> ADP + L-Glutamyl 5-phosphate (R00239, EC 2.7.2.11). Catalysed by glutamate 5-kinase: proB (Aiant_48840).
- L-Glutamyl 5-phosphate => L-Glutamate 5-semialdehyde. L-Glutamate 5-semialdehyde + Orthophosphate + NADP+ <=> L-Glutamyl 5-phosphate + NADPH + H+ (R03313, EC 1.2.1.41). Catalysed by glutamate-5-semialdehyde dehydrogenase: proA (Aiant_48830).
